# Pantothenate and CoA biosynthesis - Dermatophagoides pteronyssinus (European house dust mite)
KEGG pathway dpte00770
Organism: Dermatophagoides pteronyssinus (European house dust mite) (Eukaryotes > Animals > other Arthropods > Chelicerates)
Genes are placed on KEGG's reference pathway by orthology. The organism may not use every step.
Class: Metabolism > Metabolism of cofactors and vitamins

Coenzyme A biosynthesis, pantothenate => CoA (module M00120, complete in this genome)
Step 1: Pantothenate => D-4'-Phosphopantothenate. ATP + Pantothenate <=> ADP + D-4'-Phosphopantothenate (R03018, EC 2.7.1.33). Catalysed by type II pantothenate kinase: fbl (113788414).
Step 2: D-4'-Phosphopantothenate => (R)-4'-Phosphopantothenoyl-L-cysteine. ATP + D-4'-Phosphopantothenate + L-Cysteine <=> AMP + Diphosphate + (R)-4'-Phosphopantothenoyl-L-cysteine (R04230, EC 6.3.2.51). Catalysed by phosphopantothenate---cysteine ligase (ATP): Ppcs (113799837).
Step 3: (R)-4'-Phosphopantothenoyl-L-cysteine => Pantetheine 4'-phosphate. (R)-4'-Phosphopantothenoyl-L-cysteine <=> Pantetheine 4'-phosphate + CO2 (R03269, EC 4.1.1.36). Catalysed by phosphopantothenoylcysteine decarboxylase: Ppcdc (113793348).
Step 4: Pantetheine 4'-phosphate <=> Dephospho-CoA. ATP + Pantetheine 4'-phosphate <=> Diphosphate + Dephospho-CoA (R03035, EC 2.7.7.3). Catalysed by phosphopantetheine adenylyltransferase / dephospho-CoA kinase: Ppat-Dpck (113798496).
Step 5: Dephospho-CoA => CoA. ATP + Dephospho-CoA <=> ADP + CoA (R00130, EC 2.7.1.24). Catalysed by phosphopantetheine adenylyltransferase / dephospho-CoA kinase: Ppat-Dpck.

Further reactions
* L-Valine <=> 3-Methyl-2-oxobutanoic acid. L-Valine + 2-Oxoglutarate <=> 3-Methyl-2-oxobutanoic acid + L-Glutamate (R01214, EC 2.6.1.42). Catalysed by branched-chain amino acid aminotransferase: Bcat (113799586).
* 3-Aminopropanal => beta-Alanine. 3-Aminopropanal + NAD+ + H2O <=> beta-Alanine + NADH + H+ (R00904, EC 1.2.1.3). Catalysed by aldehyde dehydrogenase (NAD+): 113789421, 113793411, 113796096.
* 5,6-Dihydrouracil <=> Uracil. 5,6-Dihydrouracil + NADP+ <=> Uracil + NADPH + H+ (R00978, EC 1.3.1.2). Catalysed by dihydropyrimidine dehydrogenase (NADP+): su(r) (113799579).
* 5,6-Dihydrouracil => 3-Ureidopropionate. 5,6-Dihydrouracil + H2O <=> 3-Ureidopropionate (R02269, EC 3.5.2.2). Catalysed by dihydropyrimidinase: CRMP (113797115).
* Pantetheine => Pantetheine 4'-phosphate. ATP + Pantetheine <=> ADP + Pantetheine 4'-phosphate (R02971, EC 2.7.1.33). Catalysed by type II pantothenate kinase: fbl.
* Pantetheine => Pantothenate. Pantetheine + H2O <=> Pantothenate + Cysteamine (R02973, EC 3.5.1.92). Catalysed by pantetheine hydrolase: 113791482, 113793022, 113793031.
* N-((R)-Pantothenoyl)-L-cysteine => (R)-4'-Phosphopantothenoyl-L-cysteine. ATP + N-((R)-Pantothenoyl)-L-cysteine <=> ADP + (R)-4'-Phosphopantothenoyl-L-cysteine (R04391, EC 2.7.1.33). Catalysed by type II pantothenate kinase: fbl.

Compounds on the reference map, across all species
CoA; Pyruvate; L-Aspartate; Adenosine 3',5'-bisphosphate; L-Cysteine; beta-Alanine; Uracil; 3-Methyl-2-oxobutanoic acid; L-Valine; Acyl-carrier protein; 5,6-Dihydrouracil; (R)-Pantoate; Spermine; Pantetheine; Pantothenate; Dephospho-CoA; 2-Dehydropantoate; (R)-4-Dehydropantoate; (R)-3,3-Dimethylmalate; Pantetheine 4'-phosphate; 3-Ureidopropionate; D-4'-Phosphopantothenate; Apo-[acyl-carrier protein]; N-((R)-Pantothenoyl)-L-cysteine; (R)-2,3-Dihydroxy-3-methylbutanoate; (R)-4'-Phosphopantothenoyl-L-cysteine; 3-Aminopropanal; Pantothenol; (S)-2-Acetolactate; (R)-4-Phosphopantoate

Modules complete in this genome
* Coenzyme A biosynthesis, pantothenate => CoA (M00120)

Related pathways
* Glycolysis / Gluconeogenesis; Pyrimidine metabolism; Alanine, aspartate and glutamate metabolism; Cysteine and methionine metabolism; Arginine and proline metabolism; beta-Alanine metabolism; Propanoate metabolism
